Tricarboxylic acid cycle in Paenibacillus tyrphae

Class: Carbohydrate metabolism. Proteins placed by automatic annotation (unreviewed entries).

Sub-pathway: (S)-malate from fumarate
Step 1 of 1: fumarate hydratase (EC 4.2.1.2). Genes: fumC (ET33_09160, A0A081P167)
  (S)-malate = fumarate + H2O [RHEA:12460]

Sub-pathway: oxaloacetate from (S)-malate (quinone route)
Step 1 of 1: malate dehydrogenase (quinone) (EC 1.1.5.4). Genes: mqo (ET33_27125, A0A081NUX7)
  (S)-malate + a quinone = a quinol + oxaloacetate [RHEA:46012]

Sub-pathway: isocitrate from oxaloacetate
Step 1 of 2: citrate synthase (unknown stereospecificity) (EC 2.3.3.16); citrate (Si)-synthase (EC 2.3.3.1). Genes: ET33_02555 (A0A081P4J5), ET33_02610 (A0A081P4K4)
  oxaloacetate + acetyl-CoA + H2O = citrate + CoA + H(+) [RHEA:16845]
Step 2 of 2: aconitate hydratase (EC 4.2.1.3); 2-methylisocitrate dehydratase (EC 4.2.1.99). Genes: ET33_30390 (A0A081NTX0)
  citrate = D-threo-isocitrate [RHEA:10336]
  (2S,3R)-3-hydroxybutane-1,2,3-tricarboxylate = 2-methyl-cis-aconitate + H2O [RHEA:17941]

Sub-pathway: succinate from succinyl-CoA (ligase route)
Step 1 of 1: succinate--CoA ligase (ADP-forming) (EC 6.2.1.5); succinate--CoA ligase (GDP-forming) (EC 6.2.1.4). Genes: sucD (ET33_20170, A0A081PA40), sucC (ET33_20175, A0A081PA41)
  succinate + ATP + CoA = succinyl-CoA + ADP + phosphate [RHEA:17661]
  GTP + succinate + CoA = succinyl-CoA + GDP + phosphate [RHEA:22120]
